Phagosome - Talaromyces marneffei
KEGG pathway tmf04145
Organism: Talaromyces marneffei (Eukaryotes > Fungi > Ascomycetes > Eurotiomycetes)
Genes are placed on KEGG's reference pathway by orthology. The organism may not use every step.
Class: Cellular Processes > Transport and catabolism

## Interactions and regulation (reference wiring, genes placed by orthology)
* EYB26_000833 [RAB5C]/EYB26_007088 [RAB5C] binds EYB26_004035 [PIK3C3].
* The complex of EYB26_001549 [DYNC1H]/EYB26_007712 [DYNC1I]/EYB26_004019 [DYNC1LI] + EYB26_001602 [RAB7A] binds the complex of EYB26_006426 [TUBA]/EYB26_007016 [TUBA] + EYB26_005478 [TUBB].
* EYB26_006426 [TUBA]/EYB26_007016 [TUBA] binds EYB26_005478 [TUBB].

## Genes
* EYB26_000256: uncharacterized protein [K08517]
* EYB26_000833: uncharacterized protein [K07889]
* EYB26_007088: uncharacterized protein [K07889]
* EYB26_004035: uncharacterized protein [K00914; EC 2.7.1.137]
* EYB26_001490: uncharacterized protein [K12182]
* EYB26_004172: uncharacterized protein [K02145; EC 7.1.2.2]
* EYB26_006240: uncharacterized protein [K02147]
* EYB26_005467: uncharacterized protein [K02148]
* EYB26_001567: uncharacterized protein [K02149]
* EYB26_000329: uncharacterized protein [K02150]
* EYB26_003583: uncharacterized protein [K02151]
* EYB26_009543: uncharacterized protein [K02152]
* EYB26_003590: uncharacterized protein [K02153]
* EYB26_005349: uncharacterized protein [K02154]
* EYB26_000424: uncharacterized protein [K02146]
* EYB26_005452: uncharacterized protein [K02144]
* EYB26_004024: uncharacterized protein [K02155]
* EYB26_009276: uncharacterized protein [K02155]
* EYB26_002147: uncharacterized protein [K03661]
* EYB26_001602: uncharacterized protein [K07897; EC 3.6.5.2]
* EYB26_001549: uncharacterized protein [K10413]
* EYB26_007712: uncharacterized protein [K10415]
* EYB26_004019: uncharacterized protein [K10416]
* EYB26_006426: uncharacterized protein [K07374]
* EYB26_007016: uncharacterized protein [K07374]
* EYB26_005478: uncharacterized protein [K07375]
* EYB26_007921: uncharacterized protein [K00921; EC 2.7.1.150]
* EYB26_000910: uncharacterized protein [K10089]
* EYB26_004430: uncharacterized protein [K10956]
* EYB26_008289: uncharacterized protein [K09481]
* EYB26_008875: uncharacterized protein [K07342]
* EYB26_005197: uncharacterized protein [K08054]
* EYB26_009015: uncharacterized protein [K21421; EC 1.-.-.-]
* EYB26_008974: uncharacterized protein [K04392]
